Coenzyme metabolism > chlorophyll metabolism > chlorophyll catabolism > chlorophyll b reductase complex > component NYC1
Lotus japonicus, MapMan bin assignment (PLAZA 5.0)

Identifier: 7.13.2.4.1
Parent bin: Coenzyme metabolism > chlorophyll metabolism > chlorophyll catabolism > chlorophyll b reductase complex

Genes assigned to this bin (1):
- Lj2g0023921
